Pathway: Drug metabolism - other enzymes - Lates calcarifer (barramundi perch)
KEGG pathway lcf00983
Organism: Lates calcarifer (barramundi perch) (Eukaryotes > Animals > Fishes > other Teleostei)
Projected from a reference pathway through KEGG orthologs, so not all of it need apply to this organism.
Class: Metabolism > Xenobiotics biodegradation and metabolism

Reactions
5'-Deoxy-5-fluorocytidine => Doxifluridine (JP19/INN). 5'-Deoxy-5-fluorocytidine + H2O <=> 5'-Deoxy-5-fluorouridine + Ammonia (R08221, EC 3.5.4.5). Catalysed by cytidine deaminase: 108897862, cdab (108884063), 108898223, zgc:103586 (108902388).
Doxifluridine (JP19/INN) => Fluorouracil (JP19/USP/INN). 5'-Deoxy-5-fluorouridine + Orthophosphate <=> 5-FU + 5-Deoxyribose-1-phosphate (R08222, EC 2.4.2.4). Catalysed by thymidine phosphorylase: tymp (108901402).
Fluorouracil (JP19/USP/INN) => 5,6-Dihydro-5-fluorouracil. 5-FU + NADPH + H+ <=> 5,6-Dihydro-5-fluorouracil + NADP+ (R08226, EC 1.3.1.2). Catalysed by dihydropyrimidine dehydrogenase (NADP+): dpydb (108884496).
5,6-Dihydro-5-fluorouracil => alpha-Fluoro-beta-ureidopropionic acid. 5,6-Dihydro-5-fluorouracil + H2O <=> alpha-Fluoro-beta-ureidopropionic acid (R08227, EC 3.5.2.2). Catalysed by dihydropyrimidinase: dpys (108887243).
alpha-Fluoro-beta-ureidopropionic acid => alpha-Fluoro-beta-alanine. alpha-Fluoro-beta-ureidopropionic acid + H2O <=> alpha-Fluoro-beta-alanine + CO2 + Ammonia (R08228, EC 3.5.1.6). Catalysed by beta-ureidopropionase: upb1 (108878574).
Fluorouracil (JP19/USP/INN) <=> 5-Fluorouridine. 5-FU + alpha-D-Ribose 1-phosphate <=> 5-Fluorouridine + Orthophosphate (R08229, EC 2.4.2.3). Catalysed by uridine phosphorylase: upp2 (108901065), upp1 (108891972).
5-Fluorouridine => 5-Fluorouridine monophosphate. 5-Fluorouridine + ATP <=> 5-Fluorouridine monophosphate + ADP (R08232, EC 2.7.1.48). Catalysed by uridine kinase: uck1 (108873983), uck2b (108883811), 108878924, uckl1b (108889518), si:ch211-243j20.2 (108890449), uckl1a (108882191).
5-Fluorouridine monophosphate => 5-Fluorouridine diphosphate. ATP + 5-Fluorouridine monophosphate <=> ADP + 5-Fluorouridine diphosphate (R11891, EC 2.7.4.14). Catalysed by UMP-CMP kinase: cmpk1 (108883744).
5-Fluorouridine diphosphate => 5-Fluorodeoxyuridine diphosphate. 5-Fluorodeoxyuridine diphosphate + Thioredoxin disulfide + H2O <=> 5-Fluorouridine diphosphate + Thioredoxin (R11893, EC 1.17.4.1). Catalysed by ribonucleoside-diphosphate reductase subunit M1: 108900846, 108894047; ribonucleoside-diphosphate reductase subunit M2: 108888319, rrm2b (108898139), 108882220, 108891564, 108890024.
5-Fluorodeoxyuridine diphosphate => 5-Fluorodeoxyuridine triphosphate. ATP + 5-Fluorodeoxyuridine diphosphate <=> ADP + 5-Fluorodeoxyuridine triphosphate (R11895, EC 2.7.4.6). Catalysed by nucleoside-diphosphate kinase: 108876810, 108882397, nme6 (108895557), nme7 (108878852), 108897010, nme4 (108881003), nme3 (108881025).
5-Fluorodeoxyuridine triphosphate => 5-Fluorodeoxyuridine monophosphate. 5-Fluorodeoxyuridine triphosphate + H2O <=> 5-Fluorodeoxyuridine monophosphate + Diphosphate (R11896, EC 3.6.1.23). Catalysed by dUTP diphosphatase: dut (108887906).
5-Fluorodeoxyuridine monophosphate => 5-Fluorodeoxyuridine diphosphate. ATP + 5-Fluorodeoxyuridine monophosphate <=> ADP + 5-Fluorodeoxyuridine diphosphate (R11892, EC 2.7.4.14). Catalysed by UMP-CMP kinase: cmpk1.
5-Fluorouridine diphosphate => 5-Fluorouridine triphosphate. ATP + 5-Fluorouridine diphosphate <=> ADP + 5-Fluorouridine triphosphate (R11894, EC 2.7.4.6). Catalysed by nucleoside-diphosphate kinase: 108876810, 108882397, nme6, nme7, 108897010, nme4, nme3.
Fluorouracil (JP19/USP/INN) <=> Floxuridine (USP/INN). 5-FU + 2-Deoxy-D-ribose 1-phosphate <=> 5-Fluorodeoxyuridine + Orthophosphate (R08230, EC 2.4.2.4). Catalysed by thymidine phosphorylase: tymp.
Floxuridine (USP/INN) => 5-Fluorodeoxyuridine monophosphate. 5-Fluorodeoxyuridine + ATP <=> 5-Fluorodeoxyuridine monophosphate + ADP (R08233, EC 2.7.1.21). Catalysed by thymidine kinase: tk2 (108894844), tk1 (108875678).
Fluorouracil (JP19/USP/INN) => 5-Fluorouridine monophosphate. 5-FU + 5-Phospho-alpha-D-ribose 1-diphosphate <=> 5-Fluorouridine monophosphate + Diphosphate (R08231, EC 2.4.2.10). Catalysed by uridine monophosphate synthetase: umps (108902828).
Mercaptopurine (INN) => 6-Thiourate. 6-Mercaptopurine + 2 H2O + 2 Oxygen <=> 6-Thiourate + 2 Hydrogen peroxide (R08235, EC 1.17.3.2). Catalysed by xanthine dehydrogenase/oxidase: xdh (108877173).
Mercaptopurine (INN) => 6-Methylmercaptopurine. 6-Mercaptopurine + S-Adenosyl-L-methionine <=> 6-Methylmercaptopurine + S-Adenosyl-L-homocysteine (R08236, EC 2.1.1.67). Catalysed by thiopurine S-methyltransferase: 108889567.
6-Methylmercaptopurine => 6-Methylthiopurine 5'-monophosphate ribonucleotide. 6-Methylmercaptopurine + 5-Phospho-alpha-D-ribose 1-diphosphate <=> 6-Methylthiopurine 5'-monophosphate ribonucleotide + Diphosphate (R08238, EC 2.4.2.8). Catalysed by hypoxanthine phosphoribosyltransferase: hprt1 (108878576), hprt1l (108875261).
Mercaptopurine (INN) => 6-Thioinosine-5'-monophosphate. 6-Mercaptopurine + 5-Phospho-alpha-D-ribose 1-diphosphate <=> 6-Thioinosine-5'-monophosphate + Diphosphate (R08237, EC 2.4.2.8). Catalysed by hypoxanthine phosphoribosyltransferase: hprt1, hprt1l.
6-Thioinosine-5'-monophosphate => 6-Methylthiopurine 5'-monophosphate ribonucleotide. 6-Thioinosine-5'-monophosphate + S-Adenosyl-L-methionine <=> 6-Methylthiopurine 5'-monophosphate ribonucleotide + S-Adenosyl-L-homocysteine (R08239, EC 2.1.1.67). Catalysed by thiopurine S-methyltransferase: 108889567.
6-Thioinosine-5'-monophosphate => 6-Thioxanthine 5'-monophosphate. 6-Thioinosine-5'-monophosphate + NAD+ + H2O <=> 6-Thioxanthine 5'-monophosphate + NADH + H+ (R08240, EC 1.1.1.205). Catalysed by IMP dehydrogenase: impdh1a (108875159), impdh2 (108882556), impdh1b (108889258).
6-Thioxanthine 5'-monophosphate => 6-Thioguanosine monophosphate. 6-Thioxanthine 5'-monophosphate + ATP + L-Glutamine + H2O <=> 6-Thioguanosine monophosphate + AMP + Diphosphate + L-Glutamate (R08244, EC 6.3.5.2). Catalysed by GMP synthase (glutamine-hydrolysing): gmps (108873784).
6-Thioguanosine monophosphate => 6-Methylthioguanosine monophosphate. 6-Thioguanosine monophosphate + S-Adenosyl-L-methionine <=> 6-Methylthioguanosine monophosphate + S-Adenosyl-L-homocysteine (R08246, EC 2.1.1.67). Catalysed by thiopurine S-methyltransferase: 108889567.
6-Mercaptopurine ribonucleoside triphosphate => 6-Thioinosine-5'-monophosphate. 6-Mercaptopurine ribonucleoside triphosphate + H2O <=> 6-Thioinosine-5'-monophosphate + Diphosphate (R08243, EC 3.6.1.66). Catalysed by XTP/dITP diphosphohydrolase: itpa (108879084).
Tioguanine (INN) => 6-Thioguanosine monophosphate. Thioguanine + 5-Phospho-alpha-D-ribose 1-diphosphate <=> 6-Thioguanosine monophosphate + Diphosphate (R08245, EC 2.4.2.8). Catalysed by hypoxanthine phosphoribosyltransferase: hprt1, hprt1l.
Isoniazid (JP19/USP/INN) => N-Acetylisoniazid. Acetyl-CoA + Isoniazid <=> CoA + N-Acetylisoniazid (R08248, EC 2.3.1.5). Catalysed by arylamine N-acetyltransferase: 108877018, 108876876.
Acetylhydrazine => N,N'-Diacetylhydrazine. Acetyl-CoA + Acetylhydrazine <=> CoA + N,N'-Diacetylhydrazine (R08250, EC 2.3.1.5). Catalysed by arylamine N-acetyltransferase: 108877018, 108876876.
Hydrazine => Acetylhydrazine. Acetyl-CoA + Hydrazine <=> CoA + Acetylhydrazine (R11902, EC 2.3.1.5). Catalysed by arylamine N-acetyltransferase: 108877018, 108876876.
Hepatotoxins => R-S-Glutathione. Hepatotoxins + Glutathione <=> R-S-Glutathione (R11905, EC 2.5.1.18). Catalysed by glutathione S-transferase: mgst2 (108875506), mgst3a (108883829), gstt2 (108894591), mgst3b (108897969), gsta.1 (108891126), 108876447, gstt1a (108881636), 108893003, 108893008, 108893009, 108900399, 108900400, 108900401, 108897288, 108897551, 108897552.
SN-38 => SN38 glucuronide. SN-38 + UDP-glucuronate <=> SN38 glucuronide + UDP (R08259, EC 2.4.1.17). Catalysed by glucuronosyltransferase: 108883895, 108876936, 108876938, 108876940, 108886882, 108876852, ugt5d1 (108893988), 108886986, 108874615, 108876738, 108876939, 108876941, 108877155, ugt5g1 (108879425), 108881641, 108881642, 108892052, 108892294, 108900696.
SN38 glucuronide => SN-38. SN38 glucuronide + H2O <=> SN-38 + D-Glucuronate (R08260, EC 3.2.1.31). Catalysed by beta-glucuronidase: gusb (108893406).

Compounds on the reference map, across all species
NAD+; NADP+; R-S-Glutathione; 6-Mercaptopurine; 5-Fluorodeoxyuridine monophosphate; 6-Thioinosine-5'-monophosphate; Hydrazine; Fluoroacetate; Azathioprine; Isoniazid; Isonicotinic acid; Acetylhydrazine; N-Acetylisoniazid; Thioguanine; 5-FU; SN-38; SN38 glucuronide; 5-Fluorodeoxyuridine; Capecitabine; Tegafur; 5'-Deoxy-5-fluorouridine; Carmofur; APC; NPC; 6-Thiourate; 6-Methylmercaptopurine; 6-Methylthiopurine 5'-monophosphate ribonucleotide; 6-Mercaptopurine ribonucleoside 5'-diphosphate; 6-Mercaptopurine ribonucleoside triphosphate; 6-Thioxanthine 5'-monophosphate; 6-Thioguanosine monophosphate; 6-Methylthioguanosine monophosphate; 1-Methyl-4-nitroimidazole; N,N'-Diacetylhydrazine; Isonicotinylglycine; Isoniazid pyruvate; Isoniazid alpha-ketoglutaric acid; 5,6-Dihydro-5-fluorouracil; alpha-Fluoro-beta-ureidopropionic acid; alpha-Fluoro-beta-alanine; 5-Fluorouridine; 5-Fluorouridine monophosphate; 5'-Deoxy-5-fluorocytidine; Irinotecan; 5-Fluorouridine diphosphate; 5-Fluorouridine triphosphate; 5-Fluorodeoxyuridine diphosphate; 5-Fluorodeoxyuridine triphosphate; Isonicotinoyl radical; Hepatotoxins; Isonicotinoyl-NAD adduct; Isonicotinoyl-NADP adduct
